A KEGG organism pathway
Organism: Anolis carolinensis (green anole) (Eukaryotes > Animals > Reptiles > Squamata)
Genes are placed on KEGG's reference pathway by orthology. The organism may not use every step.

Reaction sequence 1:
1) (Gal)2 (GlcA)1 (Xyl)1 (Ser)1 => (Gal)2 (GlcA)1 (GlcNAc)1 (Xyl)1 (Ser)1. UDP-N-acetyl-D-glucosamine + G00157 <=> UDP + G00162 (R05930, EC 2.4.1.223). Catalysed by alpha-1,4-N-acetylglucosaminyltransferase EXTL2: extl2 (100563405); alpha-1,4-N-acetylglucosaminyltransferase EXTL3: extl3 (100557117).
2) (Gal)2 (GlcA)1 (GlcNAc)1 (Xyl)1 (Ser)1 => (Gal)2 (GlcA)2 (GlcNAc)1 (Xyl)1 (Ser)1. UDP-D-glucuronate + G00162 <=> UDP + G00163 (R05935, EC 2.4.1.225). Catalysed by glucuronyl/N-acetylglucosaminyl transferase EXT1: extl1 (100553800), ext1 (100567014); glucuronyl/N-acetylglucosaminyl transferase EXT2: ext2 (100555771).
3) (Gal)2 (GlcA)2 (GlcNAc)1 (Xyl)1 (Ser)1 => (Gal)2 (GlcA)2 (GlcNAc)2 (Xyl)1 (Ser)1. UDP-N-acetyl-D-glucosamine + G00163 <=> UDP + G00164 (R05936, EC 2.4.1.224). Catalysed by alpha-1,4-N-acetylglucosaminyltransferase EXTL3: extl3.

Reaction sequence 2 (genes listed for only part of it):
1) [Protein]-L-serine => (Xyl)1 (Ser)1. UDP-D-xylose + [Protein]-L-serine <=> UDP + G00154 (R05925, EC 2.4.2.26). Catalysed by protein xylosyltransferase: xylt2 (100567768), xylt1 (103281029).
2) (Xyl)1 (Ser)1 => (Gal)1 (Xyl)1 (Ser)1. UDP-D-galactose + G00154 <=> UDP + G00155 (R05926, EC 2.4.1.133). Catalysed by xylosylprotein 4-beta-galactosyltransferase: b4galt7 (100556890).
3) (Gal)1 (Xyl)1 (Ser)1 => (Gal)2 (Xyl)1 (Ser)1. Reaction R05927. No gene is listed for this step.
4) (Gal)2 (Xyl)1 (Ser)1 => (Gal)2 (GlcA)1 (Xyl)1 (Ser)1. UDP-D-glucuronate + G00156 <=> UDP + G00157 (R05928, EC 2.4.1.135). Catalysed by galactosylgalactosylxylosylprotein 3-beta-glucuronosyltransferase 3: b3gat3 (100567109).

Further reactions:
- G00164 + UDP-D-glucuronate <=> G00165 + UDP (R10138, EC 2.4.1.225). Catalysed by glucuronyl/N-acetylglucosaminyl transferase EXT1: extl1, ext1; glucuronyl/N-acetylglucosaminyl transferase EXT2: ext2.
- G00165 + UDP-N-acetyl-D-glucosamine <=> G13062 + UDP (R10139, EC 2.4.1.224). Catalysed by glucuronyl/N-acetylglucosaminyl transferase EXT1: extl1, ext1; glucuronyl/N-acetylglucosaminyl transferase EXT2: ext2.

Other genes on the map:
- 100560134: heparan sulfate glucosamine 3-O-sulfotransferase 1 [K01024; EC 2.8.2.23]
- hs3st1 (100562373): heparan sulfate-glucosamine 3-sulfotransferase 1 [K01024; EC 2.8.2.23]
- 100563170: heparan sulfate glucosamine 3-O-sulfotransferase 1-like [K01024; EC 2.8.2.23]
- glce (100556549): heparosan-N-sulfate-glucuronate 5-epimerase [K01793; EC 5.1.3.17]
- hs2st1 (100554679): heparan sulfate 2-O-sulfotransferase 1 [K02513; EC 2.8.2.-]
- hs6st1 (100552061): heparan sulfate 6-O-sulfotransferase 1 [K02514; EC 2.8.2.-]
- ndst1 (100556554): bifunctional heparan sulfate N-deacetylase/N-sulfotransferase 1 [K02576; EC 3.5.1.-, 2.8.2.8]
- ndst2 (100552204): N-deacetylase and N-sulfotransferase 2 [K02577; EC 3.5.1.-, 2.8.2.8]
- ndst3 (100568181): bifunctional heparan sulfate N-deacetylase/N-sulfotransferase 3 [K02578; EC 3.5.1.-, 2.8.2.8]
- ndst4 (100551610): bifunctional heparan sulfate N-deacetylase/N-sulfotransferase 4 [K02579; EC 3.5.1.-, 2.8.2.8]
- 100560689: heparan sulfate glucosamine 3-O-sulfotransferase 2 [K07808; EC 2.8.2.29]
- 100555056: heparan sulfate glucosamine 3-O-sulfotransferase 3B1-like [K07809; EC 2.8.2.30]
- hs3st3a1 (100555456): heparan sulfate glucosamine 3-O-sulfotransferase 3B1 [K07809; EC 2.8.2.30]
- hs6st3 (100559521): heparan-sulfate 6-O-sulfotransferase 1 [K08103; EC 2.8.2.-]
- hs3st5 (100566144): heparan sulfate-glucosamine 3-sulfotransferase 5 [K08104; EC 2.8.2.23]

This pathway is Glycosaminoglycan biosynthesis - heparan sulfate / heparin - Anolis carolinensis (green anole).
KEGG pathway acs00534
Class: Metabolism > Glycan biosynthesis and metabolism

Modules complete in this genome:
- Glycosaminoglycan biosynthesis, heparan sulfate backbone (M00059)
